Organism: Komagataeibacter xylinus E25, genome GCF_000550765.1 (Alphaproteobacteria); 10 of 12 orthologous groups of one pathway present.

- ModA, ABC-type molybdate transport system, periplasmic component (COG0725): H845_RS15820 (WP_010516202.1, 331 aa)
- MoaA, GTP 3',8-cyclase MoaA (COG2896; EC 4.1.99.22): H845_RS08115 (WP_038508092.1, 343 aa)
- MoaC, Molybdenum cofactor biosynthesis enzyme MoaC (COG0315; EC 4.6.1.17): H845_RS09210 (WP_025438796.1, 163 aa)
- MoaE, Molybdopterin synthase catalytic subunit MoaE (COG0314; EC 2.8.1.12): H845_RS08770 (WP_025438713.1, 154 aa)
- MoaD, Molybdopterin synthase sulfur carrier subunit MoaD (COG1977; EC 2.8.1.12): H845_RS08775 (WP_025438714.1, 84 aa)
- MobA, Molybdopterin-guanine dinucleotide biosynthesis protein A (COG0746; EC 2.7.7.77): H845_RS07110 (WP_025438408.1, 202 aa)
- MobB, Molybdopterin-guanine dinucleotide biosynthesis adapter protein (COG1763): H845_RS07105 (WP_025438407.1, 176 aa)
- ThiF, Molybdopterin biosynthesis adenylyltransferase (COG0476; EC 2.7.7.80): H845_RS15660 (WP_025439921.1, 274 aa)
- MoeA, Molybdopterin Mo-transferase (COG0303; EC 2.10.1.1): H845_RS07100 (WP_025438406.1, 404 aa), H845_RS08230 (WP_025438611.1, 402 aa)
- MoaB, Molybdopterin adenylyltransferase MoaB/MogA (COG0521; EC 2.7.7.75): H845_RS12795 (WP_025439426.1, 184 aa)
Not found in this genome: ModB (COG4149), ModC (COG4148)

Pathway or system: Molybdopterin biosynthesis.
